Organism: Roseobacter ponti. Proteins placed by automatic annotation (unreviewed entries).

Member: acyl phosphate:glycerol-3-phosphate acyltransferase (EC 2.3.1.275). Genes: plsY (G3256_14540, A0A858SWA6)
  an acyl phosphate + sn-glycerol 3-phosphate = a 1-acyl-sn-glycero-3-phosphate + phosphate [RHEA:34075]
Member: phosphate acyltransferase (EC 2.3.1.274). Genes: plsX (G3256_07275, A0A858STV3)
  a fatty acyl-[ACP] + phosphate = an acyl phosphate + holo-[ACP] [RHEA:42292]

Pathway: phospholipid metabolism (lipid metabolism) in Roseobacter ponti.
